23S rRNA modification in Ferriphaselus amnicola OYT1

Genome GCF_000974685.2 (Betaproteobacteria); 8 of 12 orthologous groups present.

- RlmE, 23S rRNA U2552 (ribose-2'-O)-methylase RlmE/FtsJ (COG0293; EC 2.1.1.166): OYT1_RS08605 (WP_062625969.1, 206 aa)
- RlmH, 23S rRNA pseudoU1915 N3-methylase RlmH (COG1576; EC 2.1.1.177): OYT1_RS12245 (WP_062626554.1, 156 aa)
- RlmK, 23S rRNA G2069 N7-methylase RlmK or C1962 C5-methylase RlmI (COG1092; EC 2.1.1.264): OYT1_RS12615 (WP_084611969.1, 471 aa)
- RlmL, 23S rRNA G2445 N2-methylase RlmL (COG0116; EC 2.1.1.173): OYT1_RS01215 (WP_062625716.1, 381 aa)
- RlmM, 23S rRNA C2498 (ribose-2'-O)-methylase RlmM (COG2933; EC 2.1.1.186): OYT1_RS02520 (WP_062625485.1, 351 aa)
- RlmN, 23S rRNA A2503 and tRNA A37 adenine C2-methylase RlmN (COG0820; EC 2.1.1.192): OYT1_RS03945 (WP_062626853.1, 361 aa), OYT1_RS10070 (WP_062626236.1, 355 aa)
- RlhA, 23S rRNA C2501 and tRNA U34 5'-hydroxylation protein RlhA/YrrN/YrrO (COG0826): OYT1_RS10485 (WP_062626309.1, 658 aa), OYT1_RS12840 (WP_197714140.1, 449 aa)
- RluA, 23S rRNA- or tRNA-specific pseudouridine synthase RluA (COG0564; EC 5.4.99.28;EC 5.4.99.29): OYT1_RS06925 (WP_232013251.1, 303 aa), OYT1_RS08360 (WP_062625926.1, 312 aa), OYT1_RS12230 (WP_062626791.1, 216 aa)
Not found in this genome: RlmF (COG3129), RlmJ (COG2961), MrnC (COG1939), YhaM (COG3481)
